Organism: Papillibacter cinnamivorans DSM 12816. Proteins placed by automatic annotation (unreviewed entries).

Sub-pathway: propanoate from L-threonine
Step 1 of 4: threonine ammonia-lyase (EC 4.3.1.19). Genes: SAMN02745168_1997 (A0A1W2AWY4)
  L-threonine = 2-oxobutanoate + NH4(+) [RHEA:22108]

Pathway: L-threonine degradation via propanoate pathway (amino-acid degradation) in Papillibacter cinnamivorans DSM 12816.
